Organism: Oryza sativa ssp. indica
Source: MapMan bin assignment (PLAZA 5.0)

Precursor Z (3):
OsR498G0408700300.01, OsR498G0203361000.01, OsR498G1221686500.01

Molybdopterin (4):
OsR498G0204117100.01, OsR498G0204965600.01, OsR498G0202938500.01, OsR498G0203969700.01

Ion insertion (1):
OsR498G0409432100.01

Modification (1):
OsR498G0613146300.01

MapMan bin: Coenzyme metabolism > molybdenum cofactor biosynthesis
Identifier: 7.1
Parent bin: Coenzyme metabolism
Child terms with annotated genes: Coenzyme metabolism > molybdenum cofactor biosynthesis > precursor Z biosynthesis (3); Coenzyme metabolism > molybdenum cofactor biosynthesis > molybdopterin biosynthesis (4); Coenzyme metabolism > molybdenum cofactor biosynthesis > molybdenum ion insertion (1); Coenzyme metabolism > molybdenum cofactor biosynthesis > modification (1)
